Protoheme biosynthesis in Botrytis tulipae

Class: Porphyrin-containing compound metabolism. Proteins placed by automatic annotation (unreviewed entries).

Sub-pathway: protoheme from protoporphyrin-IX
Step 1 of 1: protoporphyrin ferrochelatase (EC 4.98.1.1). Genes: BTUL_0015g00300 (A0A4Z1EZK0)
  heme b + 2 H(+) = protoporphyrin IX + Fe(2+) [RHEA:22584]
